Organism: Luteimonas terrae. Proteins placed by automatic annotation (unreviewed entries).

Sub-pathway: L-leucine from 3-methyl-2-oxobutanoate
Step 1 of 4: 2-isopropylmalate synthase (EC 2.3.3.13). Genes: leuA (E2F49_14175, A0A4R5U640)
  3-methyl-2-oxobutanoate + acetyl-CoA + H2O = (2S)-2-isopropylmalate + CoA + H(+) [RHEA:21524]
Step 2 of 4: 3-isopropylmalate dehydratase (EC 4.2.1.33). Genes: leuD (E2F49_14185, A0A4R5U622), leuC (E2F49_14180, A0A4R5U6L8)
  (2R,3S)-3-isopropylmalate = (2S)-2-isopropylmalate [RHEA:32287]
Step 3 of 4: 3-isopropylmalate dehydrogenase (EC 1.1.1.85). Genes: leuB (E2F49_14190, A0A4R5U646)
  (2R,3S)-3-isopropylmalate + NAD(+) = 4-methyl-2-oxopentanoate + CO2 + NADH [RHEA:32271]
Step 4 of 4: branched-chain-amino-acid transaminase (EC 2.6.1.42). Genes: E2F49_03945 (A0A4R5UDN4)
  L-leucine + 2-oxoglutarate = 4-methyl-2-oxopentanoate + L-glutamate [RHEA:18321]
  L-isoleucine + 2-oxoglutarate = (S)-3-methyl-2-oxopentanoate + L-glutamate [RHEA:24801]
  L-valine + 2-oxoglutarate = 3-methyl-2-oxobutanoate + L-glutamate [RHEA:24813]

Pathway: L-leucine biosynthesis (amino-acid biosynthesis) in Luteimonas terrae.
